A KEGG organism pathway
Organism: Fulvivirga maritima (Prokaryotes > Bacteria > Bacteroidota > Fulvivirga)
Projected from a reference pathway through KEGG orthologs, so not all of it need apply to this organism.

Reaction sequence 1:
Step 1: Pyruvate => (S)-2-Acetolactate. (S)-2-Acetolactate + CO2 <=> 2 Pyruvate (R00226, EC 2.2.1.6). Catalysed by acetolactate synthase I/III small subunit: ilvN (LVD15_12400).
Step 2: (S)-2-Acetolactate <=> 3-Hydroxy-3-methyl-2-oxobutanoic acid (R05071, EC 1.1.1.86). Catalysed by ketol-acid reductoisomerase: ilvC (LVD15_12405).
Step 3: 3-Hydroxy-3-methyl-2-oxobutanoic acid <=> (R)-2,3-Dihydroxy-3-methylbutanoate. (R)-2,3-Dihydroxy-3-methylbutanoate + NADP+ <=> 3-Hydroxy-3-methyl-2-oxobutanoic acid + NADPH + H+ (R04440, EC 1.1.1.86). Catalysed by ketol-acid reductoisomerase: ilvC.
- Alternative to steps 2-3: (S)-2-Acetolactate => (R)-2,3-Dihydroxy-3-methylbutanoate. (R)-2,3-Dihydroxy-3-methylbutanoate + NADP+ <=> (S)-2-Acetolactate + NADPH + H+ (R04439, EC 1.1.1.86). Catalysed by ketol-acid reductoisomerase: ilvC.
Step 4: (R)-2,3-Dihydroxy-3-methylbutanoate => 3-Methyl-2-oxobutanoic acid. (R)-2,3-Dihydroxy-3-methylbutanoate <=> 3-Methyl-2-oxobutanoic acid + H2O (R04441, EC 4.2.1.9). Catalysed by dihydroxy-acid dehydratase: ilvD (LVD15_03375).
Step 5: 3-Methyl-2-oxobutanoic acid => L-Valine. L-Valine + 2-Oxoglutarate <=> 3-Methyl-2-oxobutanoic acid + L-Glutamate (R01214, EC 2.6.1.42). Catalysed by branched-chain amino acid aminotransferase: LVD15_12940, LVD15_13285.
Step 6: New starting compound: 2-Oxobutanoate => (S)-2-Aceto-2-hydroxybutanoate. Pyruvate + 2-Oxobutanoate <=> (S)-2-Aceto-2-hydroxybutanoate + CO2 (R08648, EC 2.2.1.6). Catalysed by acetolactate synthase I/III small subunit: ilvN.
Step 7: (S)-2-Aceto-2-hydroxybutanoate <=> (R)-3-Hydroxy-3-methyl-2-oxopentanoate (R05069, EC 1.1.1.86). Catalysed by ketol-acid reductoisomerase: ilvC.
Step 8: (R)-3-Hydroxy-3-methyl-2-oxopentanoate <=> (R)-2,3-Dihydroxy-3-methylpentanoate. (R)-2,3-Dihydroxy-3-methylpentanoate + NADP+ <=> (R)-3-Hydroxy-3-methyl-2-oxopentanoate + NADPH + H+ (R05068, EC 1.1.1.86). Catalysed by ketol-acid reductoisomerase: ilvC.
Step 9: (R)-2,3-Dihydroxy-3-methylpentanoate => (S)-3-Methyl-2-oxopentanoic acid. (R)-2,3-Dihydroxy-3-methylpentanoate <=> (S)-3-Methyl-2-oxopentanoic acid + H2O (R05070, EC 4.2.1.9). Catalysed by dihydroxy-acid dehydratase: ilvD.
Step 10: (S)-3-Methyl-2-oxopentanoic acid => L-Isoleucine. L-Isoleucine + 2-Oxoglutarate <=> (S)-3-Methyl-2-oxopentanoic acid + L-Glutamate (R02199, EC 2.6.1.42). Catalysed by branched-chain amino acid aminotransferase: LVD15_12940, LVD15_13285.

Reaction sequence 2:
Step 1: 3-Methyl-2-oxobutanoic acid + Acetyl-CoA => alpha-Isopropylmalate. alpha-Isopropylmalate + CoA <=> Acetyl-CoA + 3-Methyl-2-oxobutanoic acid + H2O (R01213, EC 2.3.3.13). Catalysed by 2-isopropylmalate synthase: LVD15_12365.
Step 2: alpha-Isopropylmalate <=> (2R,3S)-3-Isopropylmalate. alpha-Isopropylmalate <=> 2-Isopropylmaleate + H2O (R03968, EC 4.2.1.33). Catalysed by 3-isopropylmalate/(R)-2-methylmalate dehydratase small subunit: leuD (LVD15_12375). Then: (2R,3S)-3-Isopropylmalate <=> 2-Isopropylmaleate + H2O (R04001, EC 4.2.1.33). Catalysed by 3-isopropylmalate/(R)-2-methylmalate dehydratase small subunit: leuD.
Step 3: (2R,3S)-3-Isopropylmalate => 4-Methyl-2-oxopentanoate. (2R,3S)-3-Isopropylmalate + NAD+ <=> (2S)-2-Isopropyl-3-oxosuccinate + NADH + H+ (R04426, EC 1.1.1.85). Catalysed by 3-isopropylmalate dehydrogenase: leuB (LVD15_12380). Then: 4-Methyl-2-oxopentanoate + CO2 <=> (2S)-2-Isopropyl-3-oxosuccinate (R01652). Non-enzymatic.

Further reactions:
- L-Threonine => 2-Oxobutanoate. L-Threonine <=> 2-Oxobutanoate + Ammonia (R00996, EC 4.3.1.19). Catalysed by threonine dehydratase: ilvA (LVD15_12410).
- (R)-2-Methylmalate => 2-Methylmaleate. (R)-2-Methylmalate <=> 2-Methylmaleate + H2O (R03896, EC 4.2.1.35). Catalysed by 3-isopropylmalate/(R)-2-methylmalate dehydratase small subunit: leuD.
- 2-Methylmaleate => D-erythro-3-Methylmalate. 2-Methylmaleate + H2O <=> D-erythro-3-Methylmalate (R03898, EC 4.2.1.35). Catalysed by 3-isopropylmalate/(R)-2-methylmalate dehydratase small subunit: leuD.
- D-erythro-3-Methylmalate => 2-Oxobutanoate. 2-Oxobutanoate + CO2 + NADH + H+ <=> D-erythro-3-Methylmalate + NAD+ (R00994, EC 1.1.1.85). Catalysed by 3-isopropylmalate dehydrogenase: leuB.
- 3-Methyl-2-oxobutanoic acid => L-Valine. L-Valine + H2O + NAD+ <=> 3-Methyl-2-oxobutanoic acid + Ammonia + NADH + H+ (R01434, EC 1.4.1.9). Catalysed by leucine dehydrogenase: LVD15_07300.
- (S)-3-Methyl-2-oxopentanoic acid => L-Isoleucine. L-Isoleucine + NAD+ + H2O <=> (S)-3-Methyl-2-oxopentanoic acid + Ammonia + NADH + H+ (R02196, EC 1.4.1.9). Catalysed by leucine dehydrogenase: LVD15_07300.
- L-Leucine <=> 4-Methyl-2-oxopentanoate. L-Leucine + H2O + NAD+ <=> 4-Methyl-2-oxopentanoate + Ammonia + NADH + H+ (R01088, EC 1.4.1.9). Catalysed by leucine dehydrogenase: LVD15_07300.
- L-Leucine <=> 4-Methyl-2-oxopentanoate. L-Leucine + 2-Oxoglutarate <=> 4-Methyl-2-oxopentanoate + L-Glutamate (R01090, EC 2.6.1.42). Catalysed by branched-chain amino acid aminotransferase: LVD15_12940, LVD15_13285.

The pathway described above: Valine, leucine and isoleucine biosynthesis - Fulvivirga maritima
KEGG pathway fmm00290
Class: Metabolism > Amino acid metabolism
